A KEGG organism pathway
Organism: Mycoplasma tauri (Prokaryotes > Bacteria > Mycoplasmatota > Mycoplasma)
Genes are placed on KEGG's reference pathway by orthology. The organism may not use every step.
Only part of this genome's gene assignments is listed here.

Reactions:
- Inosine <=> Hypoxanthine. Inosine + Orthophosphate <=> Hypoxanthine + alpha-D-Ribose 1-phosphate (R01863, EC 2.4.2.1). Catalysed by purine-nucleoside phosphorylase: JS510_00030, deoD (JS510_01150).
- GMP <=> GDP. ATP + GMP <=> ADP + GDP (R00332, EC 2.7.4.8). Catalysed by guanylate kinase: gmk (JS510_02200).
- Guanosine <=> Guanine. Guanosine + Orthophosphate <=> Guanine + alpha-D-Ribose 1-phosphate (R02147, EC 2.4.2.1). Catalysed by purine-nucleoside phosphorylase: JS510_00030, deoD.
- Hypoxanthine => IMP. IMP + Diphosphate <=> Hypoxanthine + 5-Phospho-alpha-D-ribose 1-diphosphate (R01132, EC 2.4.2.8). Catalysed by hypoxanthine phosphoribosyltransferase: hpt (JS510_01620).
- Adenine <=> Deoxyadenosine. Deoxyadenosine + Orthophosphate <=> Adenine + 2-Deoxy-D-ribose 1-phosphate (R02557, EC 2.4.2.1). Catalysed by purine-nucleoside phosphorylase: JS510_00030, deoD.
- Deoxyinosine <=> Hypoxanthine. Deoxyinosine + Orthophosphate <=> Hypoxanthine + 2-Deoxy-D-ribose 1-phosphate (R02748, EC 2.4.2.1). Catalysed by purine-nucleoside phosphorylase: JS510_00030, deoD.
- Adenosine <=> Adenine. Adenosine + Orthophosphate <=> Adenine + alpha-D-Ribose 1-phosphate (R01561, EC 2.4.2.1). Catalysed by purine-nucleoside phosphorylase: JS510_00030, deoD.
- Xanthine => Xanthosine 5'-phosphate. Xanthosine 5'-phosphate + Diphosphate <=> Xanthine + 5-Phospho-alpha-D-ribose 1-diphosphate (R02142, EC 2.4.2.8). Catalysed by hypoxanthine phosphoribosyltransferase: hpt.
- Xanthosine <=> Xanthine. Xanthosine + Orthophosphate <=> Xanthine + alpha-D-Ribose 1-phosphate (R02297, EC 2.4.2.1). Catalysed by purine-nucleoside phosphorylase: JS510_00030, deoD.
- Guanine => GMP. GMP + Diphosphate <=> Guanine + 5-Phospho-alpha-D-ribose 1-diphosphate (R01229, EC 2.4.2.8). Catalysed by hypoxanthine phosphoribosyltransferase: hpt.
- dGMP <=> dGDP. ATP + dGMP <=> ADP + dGDP (R02090, EC 2.7.4.8). Catalysed by guanylate kinase: gmk.
- dZMP => dZDP. dZMP + ATP <=> dZDP + ADP (R12852, EC 2.7.4.8). Catalysed by guanylate kinase: gmk.
- Deoxyguanosine <=> Guanine. Deoxyguanosine + Orthophosphate <=> Guanine + 2-Deoxy-D-ribose 1-phosphate (R01969, EC 2.4.2.1). Catalysed by purine-nucleoside phosphorylase: JS510_00030, deoD.
- alpha-D-Ribose 1-phosphate <=> D-Ribose 5-phosphate (R01057, EC 5.4.2.7). Catalysed by phosphopentomutase: JS510_00850.

This pathway is Purine metabolism - Mycoplasma tauri.
KEGG pathway mtau00230
Class: Metabolism > Nucleotide metabolism
